Vesicle trafficking > endocytic trafficking > ESCRT-mediated sorting > ESCRT-I complex
Aquilegia oxysepala, MapMan bin assignment (PLAZA 5.0)

Identifier: 22.4.1.1
Parent bin: Vesicle trafficking > endocytic trafficking > ESCRT-mediated sorting
Child terms with annotated genes: Vesicle trafficking > endocytic trafficking > ESCRT-mediated sorting > ESCRT-I complex > component VPS23 (1); Vesicle trafficking > endocytic trafficking > ESCRT-mediated sorting > ESCRT-I complex > component VPS28 (1); Vesicle trafficking > endocytic trafficking > ESCRT-mediated sorting > ESCRT-I complex > component VPS37 (2); Vesicle trafficking > endocytic trafficking > ESCRT-mediated sorting > ESCRT-I complex > auxiliary VPS23-interacting component SH3P2 (3)

Vesicle trafficking > endocytic trafficking > ESCRT-mediated sorting > ESCRT-I complex > component VPS23 (1):
Aqoxy1G01775

Vesicle trafficking > endocytic trafficking > ESCRT-mediated sorting > ESCRT-I complex > component VPS28 (1):
Aqoxy1G02754

Vesicle trafficking > endocytic trafficking > ESCRT-mediated sorting > ESCRT-I complex > component VPS37 (2):
Aqoxy2G01564, Aqoxy5G02878

Vesicle trafficking > endocytic trafficking > ESCRT-mediated sorting > ESCRT-I complex > auxiliary VPS23-interacting component SH3P2 (3):
Aqoxy4G00150, Aqoxy5G01501, Aqoxy6G02396
